Organism: Arenimonas donghaensis DSM 18148 = HO3-R19. Proteins placed by automatic annotation (unreviewed entries).

Sub-pathway: dimethylallyl diphosphate from (2E)-4-hydroxy-3-methylbutenyl diphosphate
Step 1 of 1: 4-hydroxy-3-methylbut-2-enyl diphosphate reductase (EC 1.17.7.4). Genes: ispH (N788_08545, A0A087MF63)
  isopentenyl diphosphate + 2 oxidized [2Fe-2S]-[ferredoxin] + H2O = (2E)-4-hydroxy-3-methylbut-2-enyl diphosphate + 2 reduced [2Fe-2S]-[ferredoxin] + 2 H(+) [RHEA:24488]
  dimethylallyl diphosphate + 2 oxidized [2Fe-2S]-[ferredoxin] + H2O = (2E)-4-hydroxy-3-methylbut-2-enyl diphosphate + 2 reduced [2Fe-2S]-[ferredoxin] + 2 H(+) [RHEA:24825]

Pathway: dimethylallyl diphosphate biosynthesis (isoprenoid biosynthesis) in Arenimonas donghaensis DSM 18148 = HO3-R19.
